A KEGG organism pathway
Organism: Roseibium algicola (Prokaryotes > Bacteria > Alphaproteobacteria > Roseibium)
Projected from a reference pathway through KEGG orthologs, so not all of it need apply to this organism.

Interactions and regulation (reference wiring, genes placed by orthology)
  B0E33_27110 [iscS] activates B0E33_14120 [TST]/B0E33_27390 [TST].
  B0E33_27110 [iscS] activates B0E33_13625 [tusA].
  B0E33_19560 [moaD] binds B0E33_12065 [moeB].
  B0E33_19560 [moaD] activates B0E33_19555 [MOCS2B].
  B0E33_27110 [iscS] activates B0E33_12065 [moeB].

Genes
  B0E33_27110: cysteine desulfurase [K04487; EC 2.8.1.7]
  B0E33_14120: sulfurtransferase [K01011; EC 2.8.1.1, 2.8.1.2]
  B0E33_27390: 3-mercaptopyruvate sulfurtransferase [K01011; EC 2.8.1.1, 2.8.1.2]
  B0E33_13625: response regulator SirA [K04085; EC 2.8.1.-]
  B0E33_19110: tRNA 2-thiouridine(34) synthase MnmA [K00566; EC 2.8.1.13]
  B0E33_19555: molybdopterin synthase catalytic subunit [K03635; EC 2.8.1.12]
  B0E33_28115: cyclic pyranopterin phosphate synthase [K03639; EC 4.1.99.22]
  B0E33_19560: molybdopterin synthase sulfur carrier subunit [K03636]
  B0E33_12065: adenylyltransferase [K21029; EC 2.7.7.80]
  B0E33_26050: molybdenum cofactor biosynthesis protein

The pathway described above: Sulfur relay system - Roseibium algicola
KEGG pathway lagg04122
Class: Genetic Information Processing > Folding, sorting and degradation
